MapMan bin: Coenzyme metabolism > tetrapyrrol biosynthesis > chlorophyll metabolism > magnesium-chelatase complex > GUN4 cofactor
Species: Ostreococcus lucimarinus
Database: MapMan bin assignment (Mercator4 X4, Ensembl Plants 39)
Identifier: 7.12.6.1.4
Parent bin: Coenzyme metabolism > tetrapyrrol biosynthesis > chlorophyll metabolism > magnesium-chelatase complex

Genes assigned to this bin (1):
- OSTLU_10367 (predicted protein)
